Purine nucleoside salvage in Gellertiella hungarica

Class: Purine metabolism. Proteins placed by automatic annotation (unreviewed entries).

Other members. Genes: GGR23_003688 (A0A7W6NM07)
